Glycerolipid metabolism - Corynebacterium pseudotuberculosis Ft_2193/67
KEGG pathway cpsf00561
Organism: Corynebacterium pseudotuberculosis Ft_2193/67 (Prokaryotes > Bacteria > Actinomycetota > Corynebacterium)
Genes are placed on KEGG's reference pathway by orthology. The organism may not use every step.
Class: Metabolism > Lipid metabolism

[Reactions]
- 1-Acyl-sn-glycerol 3-phosphate => Phosphatidate. Phosphatidate + CoA <=> 1-Acyl-sn-glycerol 3-phosphate + Acyl-CoA (R02241, EC 2.3.1.51). Catalysed by 1-acyl-sn-glycerol-3-phosphate acyltransferase: CPTC_01996.
- 1,2-Diacyl-sn-glycerol => Triacylglycerol. Triacylglycerol + CoA <=> 1,2-Diacyl-sn-glycerol + Acyl-CoA (R02251, EC 2.3.1.20). Catalysed by diacylglycerol O-acyltransferase / trehalose O-mycolyltransferase / mycolyltransferase Ag85: CPTC_00845, CPTC_01072.
- sn-Glycerol 3-phosphate => Glycerol. sn-Glycerol 3-phosphate + H2O <=> Glycerol + Orthophosphate (R00841, EC 3.1.3.21). Catalysed by glycerol-1-phosphatase: CPTC_01518.
- Glycerol => sn-Glycerol 3-phosphate. ATP + Glycerol <=> ADP + sn-Glycerol 3-phosphate (R00847, EC 2.7.1.30). Catalysed by glycerol kinase: CPTC_00574.
- Glycerone => Glycerone phosphate. Phosphoenolpyruvate + Glycerone <=> Pyruvate + Glycerone phosphate (R01012, EC 2.7.1.121). Catalysed by phosphoenolpyruvate---glycerone phosphotransferase subunit DhaK: CPTC_01624; phosphoenolpyruvate---glycerone phosphotransferase subunit DhaL: CPTC_01623; phosphoenolpyruvate---glycerone phosphotransferase subunit DhaM: CPTC_01622.
- D-Glycerate => 2-Phospho-D-glycerate. D-Glycerate + ATP <=> 2-Phospho-D-glycerate + ADP (R08572, EC 2.7.1.165). Catalysed by glycerate 2-kinase: CPTC_01920.
